One subsystem of AGORA2 Bacillus pseudomycoides Rock1 4, a genome-scale metabolic model of Bacillus pseudomycoides Rock1 4, version 2.01: 4 reactions and 4 genes.

1. Aminobutyraldehyde Dehydrogenase, EC 1.2.1.-, 1.2.1.19, 1.2.1.3
   4-Aminobutanal + H2O + NAD+ -> 4-Aminobutanoate + 2 H+ + NADH  (cytosol)
   Genes: Bacillus_pseudomycoides_Rock1_4__.RAST.CDS.6054 or Bacillus_pseudomycoides_Rock1_4__.RAST.CDS.2847 or Bacillus_pseudomycoides_Rock1_4__.RAST.CDS.1157

2. 4-Aminobutyraldehyde:nad[c]+ oxidoreductase, EC 1.2.1.3
   4-Aminobutanal + H2O + NADP+ <-> 4-Aminobutanoate + 2 H+ + NADPH  (cytosol)
   Genes: Bacillus_pseudomycoides_Rock1_4__.RAST.CDS.6054 or Bacillus_pseudomycoides_Rock1_4__.RAST.CDS.1157 or Bacillus_pseudomycoides_Rock1_4__.RAST.CDS.2847

3. Aspartate 1-Decarboxylase, EC 4.1.1.11, 4.1.1.15
   L-aspartate + H+ -> beta-alanine + CO2  (cytosol)
   Genes: 526998.3.264.peg

4. Beta-Aminopropion Aldehyde:NAD+ Oxidoreductase
   beta-Aminopropion aldehyde + H2O + NAD+ -> beta-alanine + 2 H+ + NADH  (cytosol)
   Genes: Bacillus_pseudomycoides_Rock1_4__.RAST.CDS.2847 or Bacillus_pseudomycoides_Rock1_4__.RAST.CDS.1157 or Bacillus_pseudomycoides_Rock1_4__.RAST.CDS.6054

Subsystem: Beta-alanine metabolism